Gluconeogenesis in Nocardia otitidiscaviarum

Class: Carbohydrate biosynthesis. Proteins placed by automatic annotation (unreviewed entries).

Member: phosphoenolpyruvate carboxykinase (GTP) (EC 4.1.1.32). Genes: pckG_1 (NCTC1934_01467, A0A378YCH0), pckG_2 (NCTC1934_04534, A0A378YUU4)
  oxaloacetate + GTP = phosphoenolpyruvate + GDP + CO2 [RHEA:10388]
Member: fructose-bisphosphatase (EC 3.1.3.11). Genes: glpX (NCTC1934_00640, A0A378Y7Z0)
  beta-D-fructose 1,6-bisphosphate + H2O = beta-D-fructose 6-phosphate + phosphate [RHEA:11064]
Member: pyruvate, water dikinase (EC 2.7.9.2). Genes: ppsA_4 (NCTC1934_06728, A0A379JLJ3)
  pyruvate + ATP + H2O = phosphoenolpyruvate + AMP + phosphate + 2 H(+) [RHEA:11364]
Member: glucose-6-phosphate isomerase (EC 5.3.1.9). Genes: pgi (NCTC1934_00903, A0A378Y8A5)
  alpha-D-glucose 6-phosphate = beta-D-fructose 6-phosphate [RHEA:11816]
Member: triose-phosphate isomerase (EC 5.3.1.1). Genes: tpiA (NCTC1934_04550, A0A378YW21)
  D-glyceraldehyde 3-phosphate = dihydroxyacetone phosphate [RHEA:18585]
Member: pyruvate carboxylase (EC 6.4.1.1). Genes: cfiB (NCTC1934_03631, A0A378YRH6)
  hydrogencarbonate + pyruvate + ATP = oxaloacetate + ADP + phosphate + H(+) [RHEA:20844]
